Gut microbiome atlas model msp_0587: Selenocompound metabolism
Organism: unclassified Fusobacterium (metagenomic species pangenome msp_0587)
5 reactions.
The model file names no subsystems; reactions are grouped by the subsystem or pathway that their identifiers have in BiGG, VMH, KEGG or MetaCyc, so a group may be only a fragment of its pathway.

- H2O + Selenomethionine <=> NH3 + 2-Oxobutyrate + Methaneselenol in the cytosol. Selenomethionine methanethiol-lyase (deaminating) (EC 4.4.1.11), no gene assigned.
- H2O + Selenocystathionine => NH3 + Pyruvate + Selenohomocysteine in the cytosol. Selenocystathionine L-homocysteine-lyase (deaminating) (EC 4.4.1.8), no gene assigned.
- 3 NADPH + 3 H+ + Selenite => 3 H2O + 3 NADP + Selenide in the cytosol. Hydrogen selenide:NADP+ oxidoreductase (EC 1.8.1.-), no gene assigned.
- H2O + ATP + Selenide <=> Phosphate + AMP + 2 H+ + Selenophosphate in the cytosol. ATP:selenide, water phosphotransferase (EC 2.7.9.3), no gene assigned.
- 2 H+ + Selenophosphate + L-Seryl-tRNA(Sec) <=> Phosphate + L-Selenocysteinyl-tRNA(Sec) in the cytosol. selenocysteine synthase (EC 2.9.1.1), no gene assigned.